A KEGG organism pathway
Organism: Syngnathus scovelli (Gulf pipefish) (Eukaryotes > Animals > Fishes > other Teleostei)
Projected from a reference pathway through KEGG orthologs, so not all of it need apply to this organism.

## Reaction sequence 1
(1) D-Fructose 6-phosphate => D-Glucosamine 6-phosphate. L-Glutamine + D-Fructose 6-phosphate <=> L-Glutamate + D-Glucosamine 6-phosphate (R00768, EC 2.6.1.16). Catalysed by glutamine---fructose-6-phosphate transaminase (isomerizing): gfpt2 (125983160), 125994551.
(2) D-Glucosamine 6-phosphate => N-Acetyl-D-glucosamine 6-phosphate. Acetyl-CoA + D-Glucosamine 6-phosphate <=> CoA + N-Acetyl-D-glucosamine 6-phosphate (R02058, EC 2.3.1.4). Catalysed by glucosamine-phosphate N-acetyltransferase: gnpnat1 (125967356).
(3) N-Acetyl-D-glucosamine 6-phosphate <=> N-Acetyl-alpha-D-glucosamine 1-phosphate (R08193, EC 5.4.2.3). Catalysed by phosphoacetylglucosamine mutase: pgm3 (125990043).
(4) N-Acetyl-alpha-D-glucosamine 1-phosphate => UDP-N-acetyl-alpha-D-glucosamine. UTP + N-Acetyl-alpha-D-glucosamine 1-phosphate <=> Diphosphate + UDP-N-acetyl-alpha-D-glucosamine (R00416, EC 2.7.7.23). Catalysed by UDP-N-acetylglucosamine/UDP-N-acetylgalactosamine diphosphorylase: uap1 (125976235).

## Reaction sequence 2
(1) alpha-D-Glucose => alpha-D-Glucose 6-phosphate. ATP + alpha-D-Glucose <=> ADP + alpha-D-Glucose 6-phosphate (R01786, EC 2.7.1.1, 2.7.1.2). Catalysed by hexokinase: 125966946, 125982330, 125969150, hk2 (125993888); glucokinase: gck (125994079).
(2) alpha-D-Glucose 6-phosphate <=> D-Glucose 1-phosphate. D-Glucose 1-phosphate <=> alpha-D-Glucose 6-phosphate (R00959, EC 5.4.2.2). Catalysed by phosphoglucomutase: 125984940; phosphoglucomutase / phosphopentomutase: pgm2 (125968561).
(3) D-Glucose 1-phosphate <=> UDP-glucose. UTP + D-Glucose 1-phosphate <=> Diphosphate + UDP-glucose (R00289, EC 2.7.7.9). Catalysed by UTP--glucose-1-phosphate uridylyltransferase: 125969369, ugp2b (125978069).

## Reaction sequence 3
(1) D-Mannose => D-Mannose 6-phosphate. ATP + D-Mannose <=> ADP + D-Mannose 6-phosphate (R01326, EC 2.7.1.1). Catalysed by hexokinase: 125966946, 125982330, 125969150, hk2.
(2) D-Mannose 6-phosphate <=> D-Mannose 1-phosphate (R01818, EC 5.4.2.8). Catalysed by phosphomannomutase: 125984169, pmm2 (125969472).
(3) D-Mannose 1-phosphate <=> GDP-mannose. GTP + D-Mannose 1-phosphate <=> Diphosphate + GDP-mannose (R00885, EC 2.7.7.13). Catalysed by mannose-1-phosphate guanylyltransferase: gmppb (125976943), gmppaa (125974219).

## Reaction sequence 4
(1) L-Fucose => L-Fucose 1-phosphate. ATP + L-Fucose <=> ADP + L-Fucose 1-phosphate (R03161, EC 2.7.1.52). Catalysed by fucokinase: 125970761.
(2) L-Fucose 1-phosphate <=> GDP-L-fucose. GTP + L-Fucose 1-phosphate <=> Diphosphate + GDP-L-fucose (R01951, EC 2.7.7.30). Catalysed by fucose-1-phosphate guanylyltransferase: fpgt (125970663).

## Reaction sequence 5 (genes listed for only part of it)
(1) UDP-glucose => UDP-glucuronate. UDP-glucose + H2O + 2 NAD+ <=> UDP-glucuronate + 2 NADH + 2 H+ (R00286, EC 1.1.1.22). Catalysed by UDPglucose 6-dehydrogenase: ugdh (125968565).
(2) UDP-glucuronate => UDP-D-xylose. UDP-glucuronate <=> UDP-D-xylose + CO2 (R01384, EC 4.1.1.35). Catalysed by UDP-glucuronate decarboxylase: uxs1 (125973914).
(3) UDP-D-xylose <=> UDP-L-arabinose. Reaction R01473. No gene is listed for this step.

## Further reactions
  N-Acetyl-alpha-D-galactosamine 1-phosphate <=> UDP-N-acetyl-D-galactosamine. UTP + N-Acetyl-alpha-D-galactosamine 1-phosphate <=> Diphosphate + UDP-N-acetyl-D-galactosamine (R10183, EC 2.7.7.83). Catalysed by UDP-N-acetylglucosamine/UDP-N-acetylgalactosamine diphosphorylase: uap1.
  N-Acetyl-D-glucosamine => N-Acetyl-D-glucosamine 6-phosphate. ATP + N-Acetyl-D-glucosamine <=> ADP + N-Acetyl-D-glucosamine 6-phosphate (R01201, EC 2.7.1.59). Catalysed by N-acetylglucosamine kinase: nagk (125982813).
  D-Fructose 6-phosphate <=> D-Mannose 6-phosphate. D-Mannose 6-phosphate <=> D-Fructose 6-phosphate (R00772, EC 5.3.1.8). Catalysed by mannose-6-phosphate isomerase: mpi (125970680).
  alpha-D-Galactose 1-phosphate <=> UDP-alpha-D-galactose. UDP-glucose + alpha-D-Galactose 1-phosphate <=> D-Glucose 1-phosphate + UDP-alpha-D-galactose (R00955, EC 2.7.7.12). Catalysed by UDPglucose--hexose-1-phosphate uridylyltransferase: galt (125979528).
  UDP-glucose <=> UDP-alpha-D-galactose (R00291, EC 5.1.3.2). Catalysed by UDP-glucose 4-epimerase: gale (125980527).
  D-Glucuronate => D-Glucuronate 1-phosphate. ATP + D-Glucuronate <=> ADP + D-Glucuronate 1-phosphate (R01476, EC 2.7.1.43). Catalysed by glucuronokinase: gkup (125972227).
  D-Glucosamine 6-phosphate => D-Fructose 6-phosphate. D-Glucosamine 6-phosphate + H2O <=> D-Fructose 6-phosphate + Ammonia (R00765, EC 3.5.99.6). Catalysed by glucosamine-6-phosphate deaminase: gnpda1 (125984914).
  UDP-N-acetyl-alpha-D-glucosamine => Chitin. UDP-N-acetyl-alpha-D-glucosamine + Chitin <=> UDP + Chitin (R02335, EC 2.4.1.16). Catalysed by chitin synthase: chs1 (125967390).
  Chitin => N-Acetyl-D-glucosamine. Chitin + H2O <=> N-Acetyl-D-glucosamine + Chitin (R01206, EC 3.2.1.14). Catalysed by chitinase: chia.1 (125976977), 125977433.
  N-Acetyl-D-glucosamine <=> N-Acetyl-D-mannosamine (R01207, EC 5.1.3.8). Catalysed by N-acylglucosamine 2-epimerase: renbp (125987736).
  N-Acetyl-D-mannosamine => N-Acetyl-D-mannosamine 6-phosphate. ATP + N-Acetyl-D-mannosamine <=> ADP + N-Acetyl-D-mannosamine 6-phosphate (R02705, EC 2.7.1.60). Catalysed by bifunctional UDP-N-acetylglucosamine 2-epimerase / N-acetylmannosamine kinase: gne (125969193).
  N-Acetyl-D-glucosamine 6-phosphate => D-Glucosamine 6-phosphate. N-Acetyl-D-glucosamine 6-phosphate + H2O <=> D-Glucosamine 6-phosphate + Acetate (R02059, EC 3.5.1.25). Catalysed by N-acetylglucosamine-6-phosphate deacetylase: amdhd2 (125983372).
  D-Glucosamine => D-Glucosamine 6-phosphate. ATP + D-Glucosamine <=> ADP + D-Glucosamine 6-phosphate (R01961, EC 2.7.1.1). Catalysed by hexokinase: 125966946, 125982330, 125969150, hk2.
  Chitin => Chitobiose. Chitin + H2O <=> Chitobiose + Chitin (R02334, EC 3.2.1.14). Catalysed by chitinase: chia.1, 125977433.
  Chitobiose => N-Acetyl-D-glucosamine. Chitobiose + H2O <=> 2 N-Acetyl-D-glucosamine (R00022, EC 3.2.1.52). Catalysed by hexosaminidase: hexb (125979287).
  alpha-D-Glucose 6-phosphate <=> beta-D-Fructose 6-phosphate (R02740, EC 5.3.1.9). Catalysed by glucose-6-phosphate isomerase: gpib (125966820), 125970114.
  alpha-D-Glucose 6-phosphate <=> D-Fructose 6-phosphate (R13199, EC 5.3.1.9). Catalysed by glucose-6-phosphate isomerase: gpib, 125970114.
  GDP-L-fucose <=> GDP-4-dehydro-6-deoxy-D-mannose. GDP-L-fucose + NADP+ <=> GDP-4-dehydro-6-deoxy-D-mannose + NADPH + H+ (R05692, EC 1.1.1.271). Catalysed by GDP-L-fucose synthase: 125976295.
  D-Fructose => D-Fructose 6-phosphate. ATP + D-Fructose <=> ADP + D-Fructose 6-phosphate (R00760, EC 2.7.1.1). Catalysed by hexokinase: 125966946, 125982330, 125969150, hk2.
  N-Acetyl-D-galactosamine => N-Acetyl-alpha-D-galactosamine 1-phosphate. N-Acetyl-D-galactosamine + ATP <=> N-Acetyl-alpha-D-galactosamine 1-phosphate + ADP (R08967, EC 2.7.1.157). Catalysed by N-acetylgalactosamine kinase: galk2 (125970797).

## Other genes on the map
  125969199: sialic acid synthase-like [K05304; EC 2.5.1.56, 2.5.1.57, 2.5.1.132]
  125969200: sialic acid synthase-like [K05304; EC 2.5.1.56, 2.5.1.57, 2.5.1.132]
  nanp (125978239): N-acylneuraminate-9-phosphatase [K01097; EC 3.1.3.29]
  npl (125965861): N-acetylneuraminate lyase isoform X1 [K01639; EC 4.1.3.3]
  cmasa (125985132): N-acylneuraminate cytidylyltransferase A [K21749; EC 2.7.7.43, 2.7.7.92]
  cyb5r4 (125975873): cytochrome b5 reductase 4 [K00326; EC 1.6.2.2]
  cyb5r2 (125971222): NADH-cytochrome b5 reductase 2 [K00326; EC 1.6.2.2]
  cyb5r3 (125992197): NADH-cytochrome b5 reductase 3 [K00326; EC 1.6.2.2]
  gmds (125976293): GDP-mannose 4,6 dehydratase isoform X1 [K01711; EC 4.2.1.47]

## Compounds on the reference map, across all species
UDP-glucose; D-Glucose; UDP-N-acetyl-alpha-D-glucosamine; UDP-alpha-D-galactose; D-Fructose 6-phosphate; D-Fructose; GDP-mannose; D-Glucose 1-phosphate; CMP-N-acetylneuraminate; N-Acetyl-D-glucosamine; D-Mannose; UDP-glucuronate; D-Xylose; UDP-D-xylose; D-Glucuronate; UDP-N-acetyl-D-galactosamine; D-Arabinose; L-Arabinose; alpha-D-Glucose; N-Acetylneuraminate; D-Mannose 6-phosphate; GDP-L-fucose; D-Glucosamine; D-Galacturonate; D-Glucosamine 6-phosphate; N-Acetyl-D-glucosamine 6-phosphate; GDP-glucose; alpha-D-Galactose 1-phosphate; Chitin; ADP-glucose; CDP-glucose; UDP-D-galacturonate; D-Mannose 1-phosphate; N-Acetyl-D-mannosamine; alpha-D-Glucose 6-phosphate; Pectin; Chitosan; UDP-L-arabinose; GDP-D-mannuronate; alpha-D-Galactose; Ferricytochrome b5; Ferrocytochrome b5; L-Fucose; UDP-N-acetylmuramate; N-Acetyl-D-galactosamine; UDP-N-acetyl-D-mannosamine; CDP-4-dehydro-6-deoxy-D-glucose; GDP-4-dehydro-6-deoxy-D-mannose; UDP-apiose; Chitobiose; CDP-abequose; UDP-L-rhamnose; GDP-L-galactose; 1,4-beta-D-Xylan; Arabinan; N-Acetylmuramate; GDP-6-deoxy-D-talose; L-Fucose 1-phosphate; GDP-6-deoxy-D-mannose; N-Glycoloyl-neuraminate; CDP-3,6-dideoxy-D-glucose; CDP-3,6-dideoxy-D-mannose; CMP-N-glycoloylneuraminate; UDP-alpha-D-galactofuranose; beta-L-Arabinose 1-phosphate; 1-Phospho-alpha-D-galacturonate; UDP-4-dehydro-6-deoxy-D-glucose; N-Acetyl-D-mannosamine 6-phosphate; CDP-4-dehydro-3,6-dideoxy-D-glucose; N-Acetyl-alpha-D-glucosamine 1-phosphate; UDP-N-acetyl-2-amino-2-deoxy-D-glucuronate; UDP-2-acetamido-4-dehydro-2,6-dideoxyglucose; UDP-2-acetamido-4-amino-2,4,6-trideoxy-alpha-D-glucose; UDP-N-acetyl-3-(1-carboxyvinyl)-D-glucosamine; D-Glucuronate 1-phosphate; D-Glucosaminide; alpha-D-Glucosamine 1-phosphate; UDP-N-acetyl-D-mannosaminouronate; N-Acetylneuraminate 9-phosphate; D-Galactosamine 6-phosphate; UDP-6-sulfoquinovose; UDP-N-acetyl-D-galactosaminuronic acid; GDP-L-gulose; UDP-L-Ara4N; UDP-L-Ara4FN; UDP-L-Ara4O; Undecaprenyl phosphate alpha-L-Ara4FN; Undecaprenyl phosphate alpha-L-Ara4N; alpha-D-Arabinopyranose 1-phosphate; N-Acetylmuramic acid 6-phosphate; GDP-D-arabinopyranose; CDP-4-dehydro-3,6-dideoxy-D-glucose epimer; CDP-ascarylose; UDP-4-keto-rhamnose; N-Acetyl-alpha-D-galactosamine 1-phosphate; UDP-L-arabinofuranose; UDP-2,3-diacetamido-2,3-dideoxy-alpha-D-glucuronate; UDP-2,3-diacetamido-2,3-dideoxy-alpha-D-mannuronate; 1,6-Anhydro-N-acetyl-beta-muramate; UDP-2-acetamido-2,6-dideoxy-beta-L-arabino-hexos-4-ulose; UDP-4-amino-4,6-dideoxy-N-acetyl-beta-L-altrosamine; UDP-2,4-bis(acetamido)-2,4,6-trideoxy-beta-L-altropyranose; 2,4-Bis(acetamido)-2,4,6-trideoxy-beta-L-altropyranose; Pseudaminic acid; CMP-pseudaminic acid; UDP-N,N'-diacetylbacillosamine; UDP-2-acetamido-3-amino-2,3-dideoxy-alpha-D-glucuronate; UDP-2-acetamido-2-deoxy-alpha-D-ribo-hex-3-uluronate; N,N'-Diacetyllegionaminate; CMP-N,N'-diacetyllegionaminate; 2,4-Diacetamido-2,4,6-trideoxy-D-mannopyranose; GDP-4-amino-4,6-dideoxy-alpha-D-mannose; GDP-4-acetamido-4,6-dideoxy-alpha-D-mannose; 3-Deoxy-D-glycero-D-galacto-non-2-ulopyranosonate; N-Acetylmuramic acid alpha-1-phosphate; 3-Deoxy-D-glycero-D-galacto-non-2-ulopyranosonate 9-phosphate; CMP-3-deoxy-D-glycero-D-galacto-non-2-ulopyranosonate; alpha-D-Galactosamine 1-phosphate; UDP-N-acetyl-alpha-D-xylosamine

Name of this pathway: Amino sugar and nucleotide sugar metabolism - Syngnathus scovelli (Gulf pipefish)
KEGG pathway sscv00520
Class: Metabolism > Carbohydrate metabolism

## Modules complete in this genome
  UDP-Glc biosynthesis, Glc => UDP-Glc (M00549)
  UDP-GlcNAc biosynthesis, eukaryotes, Fru-6P => UDP-GlcNAc (M00892)
  UDP-GlcNAc biosynthesis, GlcNAc => UDP-GlcNAc (M01003)
  GDP-Man biosynthesis, Man => GDP-Man (M01015)
  GDP-L-Fuc biosynthesis, L-Fuc => GDP-L-Fuc (M01001)
  GDP-Man biosynthesis, Fru-6P => GDP-Man (M01000)

## Related pathways
  Glycolysis / Gluconeogenesis; Pentose and glucuronate interconversions; Fructose and mannose metabolism; Galactose metabolism; Ascorbate and aldarate metabolism; Starch and sucrose metabolism; N-Glycan biosynthesis; Neomycin, kanamycin and gentamicin biosynthesis
